Plant cellulose biosynthesis in Arabis nemorensis

Class: Glycan metabolism. Proteins placed by automatic annotation (unreviewed entries).

Member: cellulose synthase (UDP-forming) (EC 2.4.1.12). Genes: ANE_LOCUS7610 (A0A565B8L8), ANE_LOCUS17610 (A0A565C0H6), ANE_LOCUS20152 (A0A565C7U9), ANE_LOCUS22993 (A0A565CFY7), ANE_LOCUS23740 (A0A565CIC7), ANE_LOCUS24332 (A0A565CJI4), ANE_LOCUS25362 (A0A565CMG6), ANE_LOCUS25375 (A0A565CN04), ANE_LOCUS28484 (A0A565CWB9)
  [(1->4)-beta-D-glucosyl](n) + UDP-alpha-D-glucose = [(1->4)-beta-D-glucosyl](n+1) + UDP + H(+) [RHEA:19929]
